Organism: Setaria viridis
Source: PlantRegMap
Method: promoter motif matches that lie in conserved elements or pass the FunTFBS conservation filter

Targets with a functional binding site (FunTFBS) (30):
Sevir.9G053200, Sevir.9G102200, Sevir.3G323400, Sevir.9G292900, Sevir.7G331100, Sevir.3G175800, Sevir.9G573800, Sevir.4G102600, Sevir.9G396600, Sevir.5G246200, Sevir.1G085200, Sevir.1G048900, Sevir.2G130400, Sevir.7G293300, Sevir.8G012800, Sevir.4G040200, Sevir.2G042700, Sevir.2G219900, Sevir.3G071300, Sevir.4G263500, Sevir.4G000700, Sevir.8G087400, Sevir.2G447400, Sevir.4G197400, Sevir.2G220000,
Sevir.5G149400, Sevir.5G073200, Sevir.8G024100, Sevir.3G267700, Sevir.3G294100

Targets with a motif in a conserved element (63):
Sevir.5G130400, Sevir.3G426600, Sevir.1G207800, Sevir.1G051500, Sevir.9G411000, Sevir.3G144100, Sevir.5G125500, Sevir.3G304700, Sevir.8G163500, Sevir.9G090200, Sevir.1G278000, Sevir.5G001000, Sevir.7G111500, Sevir.5G042100, Sevir.5G192500, Sevir.9G536500, Sevir.9G161700, Sevir.5G440800, Sevir.1G202900, Sevir.1G339500, Sevir.7G126500, Sevir.5G321000, Sevir.9G242100, Sevir.5G418000, Sevir.1G383500,
Sevir.4G244900, Sevir.3G273000, Sevir.5G385800, Sevir.9G290100, Sevir.3G111500, Sevir.1G190500, Sevir.3G392500, Sevir.3G144200, Sevir.5G112600, Sevir.9G467100, Sevir.1G099300, Sevir.1G026400, Sevir.3G222800, Sevir.7G308900, Sevir.3G198400, Sevir.1G253900, Sevir.3G065300, Sevir.5G435100, Sevir.1G051600, Sevir.8G011000, Sevir.9G260700, Sevir.9G035800, Sevir.9G289900, Sevir.9G085400, Sevir.1G259600,
Sevir.3G190500, Sevir.9G475000, Sevir.3G409800, Sevir.8G139400, Sevir.9G582600, Sevir.1G289300, Sevir.3G330800, Sevir.8G164300, Sevir.5G277200, Sevir.6G253800, Sevir.1G342400, Sevir.9G085600, Sevir.5G472900

Regulon: Sevir.5G371000 targets
